Pathway: Valine, leucine and isoleucine degradation - Candidatus Fokinia solitaria
KEGG pathway fso00280
Organism: Candidatus Fokinia solitaria (Prokaryotes > Bacteria > Alphaproteobacteria > Fokinia)
Genes are placed on KEGG's reference pathway by orthology. The organism may not use every step.
Class: Metabolism > Amino acid metabolism

Reactions
Enzyme N6-(dihydrolipoyl)lysine => Enzyme N6-(lipoyl)lysine. Enzyme N6-(dihydrolipoyl)lysine + NAD+ <=> Enzyme N6-(lipoyl)lysine + NADH + H+ (R07618, EC 1.8.1.4). Catalysed by dihydrolipoyl dehydrogenase: Fsol_00635, Fsol_00215.
Propanoyl-CoA => (S)-Methylmalonyl-CoA. ATP + Propanoyl-CoA + HCO3- <=> ADP + Orthophosphate + (S)-Methylmalonyl-CoA (R01859, EC 6.4.1.3). Catalysed by propionyl-CoA carboxylase alpha subunit: Fsol_00195; propionyl-CoA carboxylase beta subunit: Fsol_00198.
Acetyl-CoA <=> Acetoacetyl-CoA. 2 Acetyl-CoA <=> CoA + Acetoacetyl-CoA (R00238, EC 2.3.1.9). Catalysed by acetyl-CoA C-acetyltransferase: Fsol_00484.
